Peptidoglycan biosynthesis in Allofrancisella frigidaquae

Class: Cell wall biogenesis. Proteins placed by automatic annotation (unreviewed entries).

Member: D-alanine--D-alanine ligase (EC 6.3.2.4). Genes: ddl (E3E15_00460, A0A6M3HRQ7)
  2 D-alanine + ATP = D-alanyl-D-alanine + ADP + phosphate + H(+) [RHEA:11224]
Member: UDP-N-acetylmuramate dehydrogenase (EC 1.3.1.98). Genes: murB (E3E15_06175, A0A6M3HXF9)
  UDP-N-acetyl-alpha-D-muramate + NADP(+) = UDP-N-acetyl-3-O-(1-carboxyvinyl)-alpha-D-glucosamine + NADPH + H(+) [RHEA:12248]
Member: glutamate racemase (EC 5.1.1.3). Genes: murI (E3E15_02695, A0A6M3HWB9)
  L-glutamate = D-glutamate [RHEA:12813]
Member: UDP-N-acetylmuramoyl-L-alanine--D-glutamate ligase (EC 6.3.2.9). Genes: murD (E3E15_01775, A0A6M3HVS0)
  UDP-N-acetyl-alpha-D-muramoyl-L-alanine + D-glutamate + ATP = UDP-N-acetyl-alpha-D-muramoyl-L-alanyl-D-glutamate + ADP + phosphate + H(+) [RHEA:16429]
Member: UDP-N-acetylmuramate--L-alanine ligase (EC 6.3.2.8). Genes: murC (E3E15_07270, A0A6M3HVD1)
  UDP-N-acetyl-alpha-D-muramate + L-alanine + ATP = UDP-N-acetyl-alpha-D-muramoyl-L-alanine + ADP + phosphate + H(+) [RHEA:23372]
Member: peptidoglycan glycosyltransferase (EC 2.4.99.28). Genes: ftsW (E3E15_01780, A0A6M3HVD2)
  [GlcNAc-(1->4)-Mur2Ac(oyl-L-Ala-gamma-D-Glu-L-Lys-D-Ala-D-Ala)](n)-di-trans,octa-cis-undecaprenyl diphosphate + beta-D-GlcNAc-(1->4)-Mur2Ac(oyl-L-Ala-gamma-D-Glu-L-Lys-D-Ala-D-Ala)-di-trans,octa-cis-undecaprenyl diphosphate = [GlcNAc-(1->4)-Mur2Ac(oyl-L-Ala-gamma-D-Glu-L-Lys-D-Ala-D-Ala)](n+1)-di-trans,octa-cis-undecaprenyl diphosphate + di-trans,octa-cis-undecaprenyl diphosphate + H(+) [RHEA:23708]
Member: UDP-N-acetylmuramoyl-tripeptide--D-alanyl-D-alanine ligase (EC 6.3.2.10). Genes: murF (E3E15_05750, A0A6M3HYY4)
  D-alanyl-D-alanine + UDP-N-acetyl-alpha-D-muramoyl-L-alanyl-gamma-D-glutamyl-meso-2,6-diaminopimelate + ATP = UDP-N-acetyl-alpha-D-muramoyl-L-alanyl-gamma-D-glutamyl-meso-2,6-diaminopimeloyl-D-alanyl-D-alanine + ADP + phosphate + H(+) [RHEA:28374]
Member: phospho-N-acetylmuramoyl-pentapeptide-transferase (EC 2.7.8.13). Genes: mraY (E3E15_01770, A0A6M3HST7)
  UDP-N-acetyl-alpha-D-muramoyl-L-alanyl-gamma-D-glutamyl-meso-2,6-diaminopimeloyl-D-alanyl-D-alanine + di-trans,octa-cis-undecaprenyl phosphate = di-trans,octa-cis-undecaprenyl diphospho-N-acetyl-alpha-D-muramoyl-L-alanyl-D-glutamyl-meso-2,6-diaminopimeloyl-D-alanyl-D-alanine + UMP [RHEA:28386]
Member: undecaprenyldiphospho-muramoylpentapeptide beta-N-acetylglucosaminyltransferase (EC 2.4.1.227). Genes: murG (E3E15_02905, A0A6M3HVV9)
  di-trans,octa-cis-undecaprenyl diphospho-N-acetyl-alpha-D-muramoyl-L-alanyl-D-glutamyl-meso-2,6-diaminopimeloyl-D-alanyl-D-alanine + UDP-N-acetyl-alpha-D-glucosamine = di-trans,octa-cis-undecaprenyl diphospho-[N-acetyl-alpha-D-glucosaminyl-(1->4)]-N-acetyl-alpha-D-muramoyl-L-alanyl-D-glutamyl-meso-2,6-diaminopimeloyl-D-alanyl-D-alanine + UDP + H(+) [RHEA:31227]
Other members. Genes: ftsI (E3E15_05095, A0A6M3HU57), murE (E3E15_03060, A0A6M3HWH1), murJ (E3E15_06790, A0A6M3HXT3), E3E15_04225 (A0A6M3HYE1)
